Oxidative phosphorylation - Heyndrickxia sporothermodurans
KEGG pathway hspo00190
Organism: Heyndrickxia sporothermodurans (Prokaryotes > Bacteria > Bacilli > Heyndrickxia)
The steps and any description are KEGG's general ones. This genome's genes are matched to them by orthology.
Only part of this genome's gene assignments is listed here.
Class: Metabolism > Energy metabolism

## Reactions
* Succinate + Quinone => Fumarate + Hydroquinone. Quinone + Succinate <=> Hydroquinone + Fumarate (R02164, EC 1.3.5.1). Catalysed by succinate dehydrogenase flavoprotein subunit: sdhA (JGZ69_15135); succinate dehydrogenase iron-sulfur subunit: sdhB (JGZ69_15140).

## Other genes on the map
* JGZ69_19020: cytochrome d ubiquinol oxidase subunit II [K00426; EC 7.1.1.7]
* atpB (JGZ69_06180): F-type H+-transporting ATPase subunit a [K02108]
* atpF (JGZ69_06170): F-type H+-transporting ATPase subunit b [K02109]
* atpE (JGZ69_06175): F-type H+-transporting ATPase subunit c [K02110]
* atpA (JGZ69_06160): F-type H+/Na+-transporting ATPase subunit alpha [K02111; EC 7.1.2.2, 7.2.2.1]
* atpD (JGZ69_06150): F-type H+/Na+-transporting ATPase subunit beta [K02112; EC 7.1.2.2, 7.2.2.1]
* JGZ69_17455: cytochrome c oxidase subunit II [K02275; EC 7.1.1.9]
* ctaF (JGZ69_21970): cytochrome c oxidase subunit IV [K02277; EC 7.1.1.9]
* qoxA (JGZ69_00605): cytochrome aa3-600 menaquinol oxidase subunit II [K02826; EC 7.1.1.5]
* qoxA (JGZ69_19135): cytochrome aa3-600 menaquinol oxidase subunit II [K02826; EC 7.1.1.5]
* qoxC (JGZ69_00595): cytochrome aa3-600 menaquinol oxidase subunit III [K02828; EC 7.1.1.5]
* qoxC (JGZ69_19145): cytochrome aa3-600 menaquinol oxidase subunit III [K02828; EC 7.1.1.5]
* qoxD (JGZ69_00590): cytochrome aa3-600 menaquinol oxidase subunit IV [K02829; EC 7.1.1.5]
* qoxD (JGZ69_19150): cytochrome aa3-600 menaquinol oxidase subunit IV [K02829; EC 7.1.1.5]
* JGZ69_17225: ubiquinol-cytochrome c reductase iron-sulfur subunit [K03886; EC 7.1.1.8]

## Modules complete in this genome
* Cytochrome bc1 complex respiratory unit (M00151)
* Cytochrome c oxidase, prokaryotes (M00155)
* Cytochrome aa3-600 menaquinol oxidase (M00416)
* F-type ATPase, prokaryotes and chloroplasts (M00157)
